AGORA2 Enterobacter ludwigii UW5: Tyrosine metabolism
Organism: Enterobacter ludwigii UW5
13 reactions and 18 genes.

1. 3-Hydroxyphenylacetate,NADH:oxygen oxidoreductase (3-hydroxylating) (3HPHACOX), EC 1.14.13.3
   3-Hydroxyphenylacetate + H+ + NADH + O2 -> (3,4-dihydroxyphenyl)acetate + H2O + NAD+  (cytosol)
   Genes: Enterobacter_ludwigii_UW5__.RAST.CDS.952

2. 3,4-dihydroxyphenylacetate 2,3-dioxygenase (DHPDO), EC 1.13.11.15
   (3,4-dihydroxyphenyl)acetate + O2 -> 5-Carboxymethyl-2-hydroxymuconate semialdehyde + H+  (cytosol)
   Genes: Enterobacter_ludwigii_UW5__.RAST.CDS.958

3. 4 carboxy 2 hydroxymuconate 6 semialdehyde dehydrogenase (4C2HM6SADH), EC 1.1.1.312
   5-Carboxymethyl-2-hydroxymuconate semialdehyde + H2O + NAD+ -> 5-Carboxymethyl-2-hydroxymuconate + 2 H+ + NADH  (cytosol)
   Genes: Enterobacter_ludwigii_UW5__.RAST.CDS.959

4. 5 carboxymethyl 2 hydroxymuconate delta isomerase (5CM2HMUDI), EC 5.3.3.10
   5-Carboxymethyl-2-hydroxymuconate <-> 5-Carboxy-2-oxohept-3-enedioate  (cytosol)
   Genes: Enterobacter_ludwigii_UW5__.RAST.CDS.957

5. 5 carboxy 2 oxohept 3 enedioate decarboxylation (5C2O3EDDC), EC 4.1.1.68
   5-Carboxy-2-oxohept-3-enedioate + H+ -> 2-Hydroxyhepta-2-4-dienedioate + CO2  (cytosol)
   Genes: Enterobacter_ludwigii_UW5__.RAST.CDS.960

6. 2-hydroxyhepta-2,4-diene-1,7-dioate isomerase (HHDDI), EC 4.1.1.68
   2-Hydroxyhepta-2-4-dienedioate <-> 2-Oxohept-3-ene-1,7-dioate  (cytosol)
   Genes: Enterobacter_ludwigii_UW5__.RAST.CDS.960

7. 2-oxo-hept-3-ene-1,7-dioate hydratase (OHEDH), EC 4.2.1.-
   2-Oxohept-3-ene-1,7-dioate + H2O -> 2,4-Dihydroxyhept-2-enedioate  (cytosol)
   Genes: Enterobacter_ludwigii_UW5__.RAST.CDS.956

8. 2,4-dihydroxyhept-2-ene-1,7-dioic acid aldolase (DHEDAA), EC 4.1.2.52
   2,4-Dihydroxyhept-2-enedioate -> Pyruvate + Succinic semialdehyde  (cytosol)
   Genes: Enterobacter_ludwigii_UW5__.RAST.CDS.955

9. 4-hydroxyphenylacetate,nadh[c]:oxygen oxidoreductase (3-hydroxylating) (4HP34DHPD), EC 1.14.13.3
   4-hydroxyphenylacetate + H+ + NADH + O2 -> (3,4-dihydroxyphenyl)acetate + H2O + NAD+  (cytosol)
   Genes: Enterobacter_ludwigii_UW5__.RAST.CDS.952

10. prephenate dehydrogenase (PPND), EC 1.3.1.12
   NAD+ + Prephenate -> 3-(4-hydroxyphenyl)pyruvate + CO2 + NADH  (cytosol)
   Genes: Enterobacter_ludwigii_UW5__.RAST.CDS.3924

11. Tyrosine Transaminase (TYRTA), EC 2.6.1.1, 2.6.1.5, 2.6.1.57, 2.6.1.9
   2-Oxoglutarate + L-tyrosine <-> 3-(4-hydroxyphenyl)pyruvate + L-glutamate  (cytosol)
   Genes: (Enterobacter_ludwigii_UW5__.RAST.CDS.930 or Enterobacter_ludwigii_UW5__.RAST.CDS.1388 or Enterobacter_ludwigii_UW5__.RAST.CDS.1530 or Enterobacter_ludwigii_UW5__.RAST.CDS.2521 or Enterobacter_ludwigii_UW5__.RAST.CDS.1958 or Enterobacter_ludwigii_UW5__.RAST.CDS.2684) or Enterobacter_ludwigii_UW5__.RAST.CDS.679 or ((Enterobacter_ludwigii_UW5__.RAST.CDS.3469 or Enterobacter_ludwigii_UW5__.RAST.CDS.3372) and unknown gene)

12. PrephenateNADP+ oxidoreductase(decarboxylating) (PPND2), EC 1.3.1.13
   NADP+ + Prephenate -> 3-(4-hydroxyphenyl)pyruvate + CO2 + NADPH  (cytosol)
   Genes: Enterobacter_ludwigii_UW5__.RAST.CDS.3924

13. Tyramine:Oxygen Oxidoreductase (Deaminating) (Flavin-Containing) (Cytosol) (TYROXDAc), EC 1.4.3.21, 1.4.3.4, 1.4.9.2, 1.4.99.4
   H2O + O2 + Tyramine -> (4-hydroxyphenyl)acetaldehyde + Hydrogen peroxide + Ammonium  (cytosol)
   Genes: Enterobacter_ludwigii_UW5__.RAST.CDS.2593